Lipid metabolism > lipid degradation > phospholipase activities > phospholipase A2 activities > phospholipase A2 (sPLA2)
Schrenkiella parvula, MapMan bin assignment (PLAZA 5.0)

Identifier: 5.7.2.2.1
Parent bin: Lipid metabolism > lipid degradation > phospholipase activities > phospholipase A2 activities

Genes assigned to this bin (3):
- Sp3g24920
- Sp3g33030
- Sp7g27340
